Organism: Trichoderma longibrachiatum ATCC 18648. Proteins placed by automatic annotation (unreviewed entries).

Sub-pathway: L-histidine from 5-phospho-alpha-D-ribose 1-diphosphate
Step 1 of 9: ATP phosphoribosyltransferase (EC 2.4.2.17). Genes: M440DRAFT_1473376 (A0A2T4BQG1)
  1-(5-phospho-beta-D-ribosyl)-ATP + diphosphate = 5-phospho-alpha-D-ribose 1-diphosphate + ATP [RHEA:18473]
Step 3 of 9: phosphoribosyl-AMP cyclohydrolase (EC 3.5.4.19); phosphoribosyl-ATP diphosphatase (EC 3.6.1.31); histidinol dehydrogenase (EC 1.1.1.23). Genes: M440DRAFT_1331226 (A0A2T4C8S4)
  1-(5-phospho-beta-D-ribosyl)-5'-AMP + H2O = 1-(5-phospho-beta-D-ribosyl)-5-[(5-phospho-beta-D-ribosylamino)methylideneamino]imidazole-4-carboxamide [RHEA:20049]
  1-(5-phospho-beta-D-ribosyl)-ATP + H2O = 1-(5-phospho-beta-D-ribosyl)-5'-AMP + diphosphate + H(+) [RHEA:22828]
  L-histidinol + 2 NAD(+) + H2O = L-histidine + 2 NADH + 3 H(+) [RHEA:20641]
Step 4 of 9: 1-(5-phosphoribosyl)-5-[(5-phosphoribosylamino)methylideneamino]imidazole-4-carboxamide isomerase (EC 5.3.1.16). Genes: M440DRAFT_63237 (A0A2T4CI23)
  1-(5-phospho-beta-D-ribosyl)-5-[(5-phospho-beta-D-ribosylamino)methylideneamino]imidazole-4-carboxamide = 5-[(5-phospho-1-deoxy-D-ribulos-1-ylimino)methylamino]-1-(5-phospho-beta-D-ribosyl)imidazole-4-carboxamide [RHEA:15469]
Step 5 of 9: imidazole glycerol-phosphate synthase (EC 4.3.2.10); glutaminase (EC 3.5.1.2). Genes: M440DRAFT_1315578 (A0A2T4BZM8)
  5-[(5-phospho-1-deoxy-D-ribulos-1-ylimino)methylamino]-1-(5-phospho-beta-D-ribosyl)imidazole-4-carboxamide + L-glutamine = D-erythro-1-(imidazol-4-yl)glycerol 3-phosphate + 5-amino-1-(5-phospho-beta-D-ribosyl)imidazole-4-carboxamide + L-glutamate + H(+) [RHEA:24793]
  L-glutamine + H2O = L-glutamate + NH4(+) [RHEA:15889]
Step 6 of 9: imidazoleglycerol-phosphate dehydratase (EC 4.2.1.19). Genes: M440DRAFT_1390388 (A0A2T4CB43)
  D-erythro-1-(imidazol-4-yl)glycerol 3-phosphate = 3-(imidazol-4-yl)-2-oxopropyl phosphate + H2O [RHEA:11040]
Step 8 of 9: histidinol-phosphatase (EC 3.1.3.15). Genes: M440DRAFT_302900 (A0A2T4C5E4)
  L-histidinol phosphate + H2O = L-histidinol + phosphate [RHEA:14465]

Pathway: L-histidine biosynthesis (amino-acid biosynthesis) in Trichoderma longibrachiatum ATCC 18648.
